NAD Metabolism in Neisseria gonorrhoeae FA 1090
Subsystem of EMBL GEMs Neisseria gonorrhoeae FA 1090, a genome-scale metabolic model of Neisseria gonorrhoeae FA 1090. It holds 4 reactions and 2 genes.
The model file names no subsystems; reactions are grouped by the subsystem or pathway that their identifiers have in BiGG, VMH, KEGG or MetaCyc, so a group may be only a fragment of its pathway.

1. Nicotinate-mononucleotide adenylyltransferase, EC 6.3.5.1
   ATP + Deamino-NAD+ + L-Glutamine + H2O → AMP + L-Glutamate + H+ + Nicotinamide adenine dinucleotide + Diphosphate  (cytosol)
   Genes: YP_207793.1

2. Nicotinamide ribonucleotide phosphohydrolase, EC 3.1.3.5
   H2O + NMN → Phosphate + N Ribosylnicotinamide C11H15N2O5  (cytosol)
   Genes: YP_208021.1

3. Nucleotide phosphatase, EC 2.4.2.1
   H+ + Nicotinate + Alpha-D-Ribose 1-phosphate → Phosphate + Nicotinate D-ribonucleoside  (cytosol)

4. Nicotinate D-ribonucleotide synthase (ATP), EC 2.7.1.173
   ATP + Nicotinate D-ribonucleoside → ADP + H+ + Nicotinate D-ribonucleotide  (cytosol)
   Genes: YP_208021.1

Genes: YP_207793.1, YP_208021.1